# Lysine biosynthesis - Mycolicibacterium smegmatis MC2 155
KEGG pathway msb00300
Organism: Mycolicibacterium smegmatis MC2 155 (Prokaryotes > Bacteria > Actinomycetota > Mycolicibacterium)
Derived from the reference map by orthology, which does not show that the pathway is active here.
Class: Metabolism > Amino acid metabolism

[Lysine biosynthesis, succinyl-DAP pathway, aspartate => lysine (module M00016, complete in this genome)]
1) L-Aspartate => 4-Phospho-L-aspartate. ATP + L-Aspartate <=> ADP + 4-Phospho-L-aspartate (R00480, EC 2.7.2.4). Catalysed by aspartate kinase: LJ00_30940.
2) 4-Phospho-L-aspartate => L-Aspartate 4-semialdehyde. L-Aspartate 4-semialdehyde + Orthophosphate + NADP+ <=> 4-Phospho-L-aspartate + NADPH + H+ (R02291, EC 1.2.1.11). Catalysed by aspartate-semialdehyde dehydrogenase: LJ00_30935.
3) L-Aspartate 4-semialdehyde => (2S,4S)-4-Hydroxy-2,3,4,5-tetrahydrodipicolinate. L-Aspartate 4-semialdehyde + Pyruvate <=> (2S,4S)-4-Hydroxy-2,3,4,5-tetrahydrodipicolinate + H2O (R10147, EC 4.3.3.7). Catalysed by 4-hydroxy-tetrahydrodipicolinate synthase: LJ00_04355, LJ00_05755, LJ00_13355.
4) (2S,4S)-4-Hydroxy-2,3,4,5-tetrahydrodipicolinate => 2,3,4,5-Tetrahydrodipicolinate. 2,3,4,5-Tetrahydrodipicolinate + NAD+ + H2O <=> (2S,4S)-4-Hydroxy-2,3,4,5-tetrahydrodipicolinate + NADH + H+ (R04198, EC 1.17.1.8). Catalysed by 4-hydroxy-tetrahydrodipicolinate reductase: LJ00_03640, LJ00_13260. Alternatively: 2,3,4,5-Tetrahydrodipicolinate + NADP+ + H2O <=> (2S,4S)-4-Hydroxy-2,3,4,5-tetrahydrodipicolinate + NADPH + H+ (R04199, EC 1.17.1.8). Catalysed by 4-hydroxy-tetrahydrodipicolinate reductase: LJ00_03640, LJ00_13260.
5) 2,3,4,5-Tetrahydrodipicolinate => N-Succinyl-2-L-amino-6-oxoheptanedioate. Succinyl-CoA + 2,3,4,5-Tetrahydrodipicolinate + H2O <=> CoA + N-Succinyl-2-L-amino-6-oxoheptanedioate (R04365, EC 2.3.1.117). Catalysed by 2,3,4,5-tetrahydropyridine-2,6-dicarboxylate N-succinyltransferase: LJ00_25235.
6) N-Succinyl-2-L-amino-6-oxoheptanedioate <=> N-Succinyl-LL-2,6-diaminoheptanedioate. N-Succinyl-LL-2,6-diaminoheptanedioate + 2-Oxoglutarate <=> N-Succinyl-2-L-amino-6-oxoheptanedioate + L-Glutamate (R04475, EC 2.6.1.17). Catalysed by acetylornithine/N-succinyldiaminopimelate aminotransferase: LJ00_18745; N-succinyldiaminopimelate aminotransferase: LJ00_28310.
7) N-Succinyl-LL-2,6-diaminoheptanedioate => LL-2,6-Diaminoheptanedioate. N-Succinyl-LL-2,6-diaminoheptanedioate + H2O <=> Succinate + LL-2,6-Diaminoheptanedioate (R02734, EC 3.5.1.18). Catalysed by succinyl-diaminopimelate desuccinylase: LJ00_25230.
8) LL-2,6-Diaminoheptanedioate <=> meso-2,6-Diaminoheptanedioate (R02735, EC 5.1.1.7). Catalysed by diaminopimelate epimerase: LJ00_13600.
9) meso-2,6-Diaminoheptanedioate => L-Lysine. meso-2,6-Diaminoheptanedioate <=> L-Lysine + CO2 (R00451, EC 4.1.1.20). Catalysed by diaminopimelate decarboxylase: LJ00_24515, LJ00_30640.

[Further reactions]
- 2-Oxoadipate <=> L-2-Aminoadipate. L-2-Aminoadipate + 2-Oxoglutarate <=> 2-Oxoadipate + L-Glutamate (R01939, EC 2.6.1.39). Catalysed by 2-aminoadipate transaminase: LJ00_12410.
- meso-2,6-Diaminoheptanedioate => UDP-N-acetylmuramoyl-L-alanyl-gamma-D-glutamyl-meso-2,6-diaminopimelate. ATP + UDP-N-acetylmuramoyl-L-alanyl-D-glutamate + meso-2,6-Diaminoheptanedioate <=> ADP + Orthophosphate + UDP-N-acetylmuramoyl-L-alanyl-gamma-D-glutamyl-meso-2,6-diaminopimelate (R02788, EC 6.3.2.13). Catalysed by UDP-N-acetylmuramoyl-L-alanyl-D-glutamate--2,6-diaminopimelate ligase: LJ00_20980.
- UDP-N-acetylmuramoyl-L-alanyl-gamma-D-glutamyl-meso-2,6-diaminopimelate => UDP-N-acetylmuramoyl-L-alanyl-D-glutamyl-6-carboxy-L-lysyl-D-alanyl-D-alanine. ATP + UDP-N-acetylmuramoyl-L-alanyl-gamma-D-glutamyl-meso-2,6-diaminopimelate + D-Alanyl-D-alanine <=> ADP + Orthophosphate + UDP-N-acetylmuramoyl-L-alanyl-D-glutamyl-6-carboxy-L-lysyl-D-alanyl-D-alanine (R04617, EC 6.3.2.10). Catalysed by UDP-N-acetylmuramoyl-tripeptide--D-alanyl-D-alanine ligase: LJ00_20975.
- L-Homoserine <=> L-Aspartate 4-semialdehyde. L-Homoserine + NAD+ <=> L-Aspartate 4-semialdehyde + NADH + H+ (R01773, EC 1.1.1.3). Catalysed by homoserine dehydrogenase: LJ00_24510.
- L-Homoserine <=> L-Aspartate 4-semialdehyde. L-Homoserine + NADP+ <=> L-Aspartate 4-semialdehyde + NADPH + H+ (R01775, EC 1.1.1.3). Catalysed by homoserine dehydrogenase: LJ00_24510.

[Modules complete in this genome]
- Lysine biosynthesis, succinyl-DAP pathway, aspartate => lysine (M00016)
